MapMan bin: Amino acid metabolism > degradation > gamma-aminobutyrate (GABA) > gamma-hydroxybutyrate formation > bifunctional gamma-hydroxybutyrate dehydrogenase and glyoxylate reductase
Species: Sequoiadendron giganteum
Database: MapMan bin assignment (PLAZA 5.0)
Identifier: 4.2.2.3.1
Parent bin: Amino acid metabolism > degradation > gamma-aminobutyrate (GABA) > gamma-hydroxybutyrate formation

Genes assigned to this bin (3):
- SEGI_08889
- SEGI_10420
- SEGI_21904
